Organism: Physcomitrium patens
Source: MapMan bin assignment (PLAZA 5.0)

Genes assigned to this bin (3):
- Pp3c17_18900
- LOC112295256 (phosphoglucan, water dikinase, chloroplastic)
- LOC112290947 (phosphoglucan, water dikinase, chloroplastic)

MapMan bin: Carbohydrate metabolism > starch metabolism > degradation > phosphorylation > phosphoglucan, water dikinase (PWD)
Identifier: 3.2.3.1.2
Parent bin: Carbohydrate metabolism > starch metabolism > degradation > phosphorylation
